Lipoprotein biosynthesis (signal peptide cleavage) in Allosphingosinicella flava

Class: Protein modification. Proteins placed by automatic annotation (unreviewed entries).

Other members. Genes: lspA (IC614_12000, A0A7T2LNG8)
